Pathway: N-Glycan biosynthesis - Spermophilus citellus (European ground squirrel)
KEGG pathway scil00510
Organism: Spermophilus citellus (European ground squirrel)
The steps and any description are KEGG's general ones. This genome's genes are matched to them by orthology.
Only part of this genome's gene assignments is listed here.
Class: Metabolism > Glycan biosynthesis and metabolism

N-glycans or asparagine-linked glycans are major constituents of glycoproteins in eukaryotes. N-glycans are covalently attached to asparagine with the consensus sequence of Asn-X-Ser/Thr by an N-glycosidic bond, GlcNAc b1- Asn. Biosynthesis of N-glycans begins on the cytoplasmic face of the ER membrane with the transferase reaction of UDP-GlcNAc and the lipid-like precursor P-Dol (dolichol phosphate) to generate GlcNAc a1- PP-Dol. After sequential addition of monosaccharides by ALG glycosyltransferases, the N-glycan precursor is attached by the OST (oligosaccharyltransferase) complex to the polypeptide chain that is being synthesized and translocated through the ER membrane. The protein-bound N-glycan precursor is subsequently trimmed, extended, and modified in the ER and Golgi by a complex series of reactions catalyzed by membrane-bound glycosidases and glycosyltransferases. N-glycans thus synthesized are classified into three types: high-mannose type, complex type, and hybrid type. Defects in N-glycan biosynthesis lead to a variety of human diseases known as congenital disorders of glycosylation.

N-glycan precursor biosynthesis (module M00055, partly present):
Step 1: Dolichyl phosphate => N-Acetyl-D-glucosaminyldiphosphodolichol. Reaction R05969.
Step 2: N-Acetyl-D-glucosaminyldiphosphodolichol => N,N'-Chitobiosyldiphosphodolichol. Reaction R05970.
Step 3: N,N'-Chitobiosyldiphosphodolichol => (GlcNAc)2 (Man)1 (PP-Dol)1. GDP-D-mannose + N,N'-Chitobiosyldiphosphodolichol <=> GDP + G00003 (R05972, EC 2.4.1.142). Catalysed by beta-1,4-mannosyltransferase: ALG1 (308651143).
Step 4: (GlcNAc)2 (Man)1 (PP-Dol)1 => (GlcNAc)2 (Man)2 (PP-Dol)1. GDP-D-mannose + G00003 <=> GDP + G00004 (R05973, EC 2.4.1.132). Catalysed by alpha-1,3/alpha-1,6-mannosyltransferase: ALG2 (308643046).
Step 5: (GlcNAc)2 (Man)2 (PP-Dol)1 => (GlcNAc)2 (Man)3 (PP-Dol)1. GDP-D-mannose + G00004 <=> GDP + G00005 (R06238, EC 2.4.1.257). Catalysed by alpha-1,3/alpha-1,6-mannosyltransferase: ALG2.
Step 6: (GlcNAc)2 (Man)3 (PP-Dol)1 => (GlcNAc)2 (Man)4 (PP-Dol)1. G00005 + GDP-D-mannose <=> G10526 + GDP (R06127, EC 2.4.1.131). Catalysed by alpha-1,2-mannosyltransferase: ALG11 (308633776).
Step 7: (GlcNAc)2 (Man)4 (PP-Dol)1 => (GlcNAc)2 (Man)5 (PP-Dol)1. G10526 + GDP-D-mannose <=> G00006 + GDP (R06128, EC 2.4.1.131). Catalysed by alpha-1,2-mannosyltransferase: ALG11.
Step 8: (GlcNAc)2 (Man)5 (PP-Dol)1 => (GlcNAc)2 (Man)6 (PP-Dol)1. Reaction R06258.
Step 9: (GlcNAc)2 (Man)6 (PP-Dol)1 => (GlcNAc)2 (Man)7 (PP-Dol)1. Dolichyl phosphate D-mannose + G10595 <=> Dolichyl phosphate + G10596 (R06259, EC 2.4.1.259). Catalysed by alpha-1,2-mannosyltransferase: ALG9 (308633353).
Step 10: (GlcNAc)2 (Man)7 (PP-Dol)1 => (GlcNAc)2 (Man)8 (PP-Dol)1. Dolichyl phosphate D-mannose + G10596 <=> Dolichyl phosphate + G10597 (R06260, EC 2.4.1.260). Catalysed by alpha-1,6-mannosyltransferase: ALG12 (308657655).
Step 11: (GlcNAc)2 (Man)8 (PP-Dol)1 => (GlcNAc)2 (Man)9 (PP-Dol)1. Dolichyl phosphate D-mannose + G10597 <=> Dolichyl phosphate + G00007 (R06261, EC 2.4.1.261). Catalysed by alpha-1,2-mannosyltransferase: ALG9.
Step 12: From the substrate of step 1: Dolichyl phosphate => Dolichyl beta-D-glucosyl phosphate. UDP-glucose + Dolichyl phosphate <=> UDP + Dolichyl beta-D-glucosyl phosphate (R01005, EC 2.4.1.117). Catalysed by dolichyl-phosphate beta-glucosyltransferase: ALG5 (308657945).
Step 13: Dolichyl beta-D-glucosyl phosphate + (GlcNAc)2 (Man)9 (PP-Dol)1 => (Glc)1 (GlcNAc)2 (Man)9 (PP-Dol)1. Dolichyl D-glucosyl phosphate + G00007 <=> Dolichyl phosphate + G10598 (R06262, EC 2.4.1.267). Catalysed by alpha-1,3-glucosyltransferase: ALG6 (308656004).
Step 14: (Glc)1 (GlcNAc)2 (Man)9 (PP-Dol)1 => (Glc)2 (GlcNAc)2 (Man)9 (PP-Dol)1. Dolichyl D-glucosyl phosphate + G10598 <=> Dolichyl phosphate + G10599 (R06263, EC 2.4.1.265). Catalysed by alpha-1,3-glucosyltransferase: ALG8 (308643058).
Step 15: (Glc)2 (GlcNAc)2 (Man)9 (PP-Dol)1 => (Glc)3 (GlcNAc)2 (Man)9 (PP-Dol)1. Dolichyl D-glucosyl phosphate + G10599 <=> Dolichyl phosphate + G00008 (R06264, EC 2.4.1.256). Catalysed by alpha-1,2-glucosyltransferase: ALG10 (308657603).

N-glycan biosynthesis, complex type (module M00075, partly present):
Step 1: (GlcNAc)3 (Man)5 (Asn)1 => (GlcNAc)3 (Man)3 (Asn)1. Reaction R05984.
Step 2: (GlcNAc)3 (Man)3 (Asn)1 => (GlcNAc)4 (Man)3 (Asn)1. UDP-N-acetyl-D-glucosamine + G00014 <=> UDP + G00015 (R05985, EC 2.4.1.143). Catalysed by alpha-1,6-mannosyl-glycoprotein beta-1,2-N-acetylglucosaminyltransferase: MGAT2 (308646440).
Step 3: (GlcNAc)4 (Man)3 (Asn)1 => (GlcNAc)5 (Man)3 (Asn)1. UDP-N-acetyl-D-glucosamine + G00015 <=> UDP + G00019 (R05986, EC 2.4.1.144). Catalysed by beta-1,4-mannosyl-glycoprotein beta-1,4-N-acetylglucosaminyltransferase: MGAT3 (308657743).
Step 4: From the product of step 2: (GlcNAc)4 (Man)3 (Asn)1 => (GlcNAc)5 (Man)3 (Asn)1. Reaction R05987.
Step 5: (GlcNAc)5 (Man)3 (Asn)1 => (GlcNAc)6 (Man)3 (Asn)1. Reaction R05991.
Step 6: (GlcNAc)6 (Man)3 (Asn)1 => (GlcNAc)7 (Man)3 (Asn)1. UDP-N-acetyl-D-glucosamine + G00021 <=> UDP + G00022 (R05992, EC 2.4.1.201). Catalysed by alpha-1,3-mannosylglycoprotein beta-1,4-N-acetylglucosaminyltransferase C: MGAT4C (308658337).
Step 7: From the product of step 2: (GlcNAc)4 (Man)3 (Asn)1 => Core fucose. GDP-L-fucose + G00015 <=> GDP + Core fucose (R05988, EC 2.4.1.68). Catalysed by glycoprotein 6-alpha-L-fucosyltransferase: FUT8 (308646793).
Step 8: Core fucose => (Gal)2 (GlcNAc)4 (LFuc)1 (Man)3 (Asn)1. 2 UDP-D-galactose + Core fucose <=> 2 UDP + G00017 (R05989, EC 2.4.1.38). Catalysed by beta-1,4-galactosyltransferase 1: B4GALT1 (308636713); beta-1,4-galactosyltransferase 2: B4GALT2 (308655747); beta-1,4-galactosyltransferase 3: B4GALT3 (308655708).
Step 9: (Gal)2 (GlcNAc)4 (LFuc)1 (Man)3 (Asn)1 => DS 3. Reaction R05990.

Further reactions:
- (Glc)3 (GlcNAc)2 (Man)9 (PP-Dol)1 + Protein asparagine => Dolichyl diphosphate + (Glc)3 (GlcNAc)2 (Man)9 (Asn)1. Protein asparagine + G00008 <=> Dolichyl diphosphate + G00009 (R05976, EC 2.4.99.18). Catalysed by dolichyl-diphosphooligosaccharide---protein glycosyltransferase subunit 4: OST4 (308632276), LOC308647159 (308647159), LOC308648351 (308648351); dolichyl-diphosphooligosaccharide---protein glycosyltransferase: STT3A (308642215), STT3B (308645803); dolichyl-diphosphooligosaccharide---protein glycosyltransferase subunit 1 (ribophorin I): RPN1 (308638550); dolichyl-diphosphooligosaccharide---protein glycosyltransferase subunit 2 (ribophorin II): RPN2 (308647119); dolichyl-diphosphooligosaccharide---protein glycosyltransferase subunit DDOST/WBP1: DDOST (308655875); dolichyl-diphosphooligosaccharide---protein glycosyltransferase subunit MAGT1/TUSC3: TUSC3 (308635006), MAGT1 (308639198); transmembrane protein 258: TMEM258 (308641101), LOC308647799 (308647799), LOC308647827 (308647827), LOC308648753 (308648753), LOC308651916 (308651916), LOC308653454 (308653454); dolichyl-diphosphooligosaccharide--protein glycosyltransferase subunit KCP2: KRTCAP2 (308657058).
- Dolichyl diphosphate => Dolichyl phosphate. Dolichyl diphosphate + H2O <=> Dolichyl phosphate + Orthophosphate (R01004, EC 3.6.1.43). Catalysed by dolichyldiphosphatase: DOLPP1 (308641041).
- Polyprenol => Dolichol. Dolichol + NADP+ <=> Polyprenol + NADPH + H+ (R12299, EC 1.3.1.94). Catalysed by 3-oxo-5-alpha-steroid 4-dehydrogenase 3 / polyprenol reductase: SRD5A3 (308654087).
- ditrans,polycis-Polyprenal => Dolichal. Dolichal + NADP+ <=> ditrans,polycis-Polyprenal + NADPH + H+ (R13444, EC 1.3.1.94). Catalysed by 3-oxo-5-alpha-steroid 4-dehydrogenase 3 / polyprenol reductase: SRD5A3.

Other genes on the map:
- ST6GAL2 (308633038): beta-galactoside alpha-2,6-sialyltransferase (sialyltransferase 2) [K00779; EC 2.4.3.1]
